Organism: Chelonobacter oris. Proteins placed by automatic annotation (unreviewed entries).

Sub-pathway: (S)-tetrahydrodipicolinate from L-aspartate
Step 1 of 4: aspartate kinase (EC 2.7.2.4). Genes: OA57_02295 (A0A0A3ANV0)
  L-aspartate + ATP = 4-phospho-L-aspartate + ADP [RHEA:23776]
Step 1 of 4: aspartate kinase (EC 2.7.2.4); homoserine dehydrogenase (EC 1.1.1.3). Genes: thrA (OA57_04885, A0A0A3AUH7), metL (OA57_06685, A0A0A3BAD2)
  L-aspartate + ATP = 4-phospho-L-aspartate + ADP [RHEA:23776]
  L-homoserine + NAD(+) = L-aspartate 4-semialdehyde + NADH + H(+) [RHEA:15757]
  L-homoserine + NADP(+) = L-aspartate 4-semialdehyde + NADPH + H(+) [RHEA:15761]
Step 2 of 4: aspartate-semialdehyde dehydrogenase (EC 1.2.1.11). Genes: asd (OA57_00260, A0A0A3AUV2)
  L-aspartate 4-semialdehyde + phosphate + NADP(+) = 4-phospho-L-aspartate + NADPH + H(+) [RHEA:24284]
Step 3 of 4: 4-hydroxy-tetrahydrodipicolinate synthase (EC 4.3.3.7). Genes: dapA (OA57_00960, A0A0A3APQ1)
  L-aspartate 4-semialdehyde + pyruvate = (2S,4S)-4-hydroxy-2,3,4,5-tetrahydrodipicolinate + H2O + H(+) [RHEA:34171]
Step 4 of 4: 4-hydroxy-tetrahydrodipicolinate reductase (EC 1.17.1.8). Genes: dapB (OA57_03110, A0A0A3AVZ2)
  (S)-2,3,4,5-tetrahydrodipicolinate + NAD(+) + H2O = (2S,4S)-4-hydroxy-2,3,4,5-tetrahydrodipicolinate + NADH + H(+) [RHEA:35323]
  (S)-2,3,4,5-tetrahydrodipicolinate + NADP(+) + H2O = (2S,4S)-4-hydroxy-2,3,4,5-tetrahydrodipicolinate + NADPH + H(+) [RHEA:35331]

Sub-pathway: LL-2,6-diaminopimelate from (S)-tetrahydrodipicolinate (succinylase route)
Step 1 of 3: 2,3,4,5-tetrahydropyridine-2,6-dicarboxylate N-succinyltransferase (EC 2.3.1.117). Genes: dapD (OA57_07545, A0A0A3AR24)
  (S)-2,3,4,5-tetrahydrodipicolinate + succinyl-CoA + H2O = (S)-2-succinylamino-6-oxoheptanedioate + CoA [RHEA:17325]
Step 3 of 3: succinyl-diaminopimelate desuccinylase (EC 3.5.1.18). Genes: dapE (OA57_09485, A0A0A3AKK1)
  N-succinyl-(2S,6S)-2,6-diaminopimelate + H2O = (2S,6S)-2,6-diaminopimelate + succinate [RHEA:22608]

Sub-pathway: DL-2,6-diaminopimelate from LL-2,6-diaminopimelate
Step 1 of 1: diaminopimelate epimerase (EC 5.1.1.7). Genes: dapF (OA57_00670, A0A0A3APJ6)
  (2S,6S)-2,6-diaminopimelate = meso-2,6-diaminopimelate [RHEA:15393]

Sub-pathway: L-lysine from DL-2,6-diaminopimelate
Step 1 of 1: diaminopimelate decarboxylase (EC 4.1.1.20). Genes: lysA (OA57_00180, A0A0A3AUS8)
  meso-2,6-diaminopimelate + H(+) = L-lysine + CO2 [RHEA:15101]

Pathway: L-lysine biosynthesis via DAP pathway (amino-acid biosynthesis) in Chelonobacter oris.
